Glutathione metabolism in Cytobacillus firmus

Class: Sulfur metabolism. Proteins placed by automatic annotation (unreviewed entries).

Member: glutathione gamma-glutamate hydrolase (EC 3.4.19.13); gamma-glutamyltransferase (EC 2.3.2.2). Genes: DFO70_106317 (A0A366JVI4), DFO70_106247 (A0A366JWP4)
  an S-substituted glutathione + H2O = an S-substituted L-cysteinylglycine + L-glutamate [RHEA:59468]
  glutathione + H2O = L-cysteinylglycine + L-glutamate [RHEA:28807]
  an N-terminal (5-L-glutamyl)-[peptide] + an alpha-amino acid = 5-L-glutamyl amino acid + an N-terminal L-alpha-aminoacyl-[peptide] [RHEA:23904]
